Phospholipid metabolism in Pleomorphomonas diazotrophica

Class: Lipid metabolism. Proteins placed by automatic annotation (unreviewed entries).

Member: acyl phosphate:glycerol-3-phosphate acyltransferase (EC 2.3.1.275). Genes: plsY (CXZ10_03000, A0A1I4QX04)
  an acyl phosphate + sn-glycerol 3-phosphate = a 1-acyl-sn-glycero-3-phosphate + phosphate [RHEA:34075]
Member: phosphate acyltransferase (EC 2.3.1.274). Genes: plsX (CXZ10_02665, A0A1I4QZR2)
  a fatty acyl-[ACP] + phosphate = an acyl phosphate + holo-[ACP] [RHEA:42292]
